Organism: Zea mays
Source: MapMan bin assignment (MapMan store resource 537)

Genes assigned to this bin (3):
- LOC100272579 (uncharacterized LOC100272579)
- LOC100282371 (uncharacterized LOC100282371)
- LOC100283360 (UBA and UBX domain-containing protein)

MapMan bin: Protein homeostasis > ubiquitin-proteasome system > membrane-associated protein degradation > inner nuclear membrane-associated protein degradation (INMAD) > substrate-to-CDC48 bridging factor (PUX3/4/5)
Identifier: 19.2.4.5.1
Parent bin: Protein homeostasis > ubiquitin-proteasome system > membrane-associated protein degradation > inner nuclear membrane-associated protein degradation (INMAD)
